Pathway: beta-Lactam resistance - Haemophilus parahaemolyticus
KEGG pathway hpaa01501
Organism: Haemophilus parahaemolyticus (Prokaryotes > Bacteria > other Gammaproteobacteria > Haemophilus)
Projected from a reference pathway through KEGG orthologs, so not all of it need apply to this organism.
Class: Human Diseases > Drug resistance: antimicrobial

Interactions and regulation (reference wiring, genes placed by orthology)
* Key: -> activation, -| inhibition, => induced expression, =| repressed expression, --- binding, -+- dissociation, ..> indirect effect, -/- lost interaction, ... state change.
* beta-Lactam antibiotics -| E5Q53_08285 [mrcA]; mrdA; E5Q53_04450 [ftsI]; the complex of E5Q53_09590 [acrB] + E5Q53_09585 [acrA]
* beta-Lactam antibiotics -> E5Q53_08460 [ampG] (indirect effect)
* E5Q53_08460 [ampG] -> nagZ (indirect effect)
* E5Q53_09580 [acrR] =| E5Q53_09585 [acrA]; E5Q53_09590 [acrB]

Genes
* E5Q53_08460: MFS transporter [K08218]
* nagZ (E5Q53_02895): beta-N-acetylhexosaminidase [K01207; EC 3.2.1.52]
* E5Q53_09580: TetR/AcrR family transcriptional regulator [K18136]
* E5Q53_09585: efflux RND transporter periplasmic adaptor subunit [K03585]
* E5Q53_09590: transporter [K18138]
* E5Q53_08285: penicillin-binding protein 1A [K05366; EC 2.4.99.28, 3.4.16.4]
* mrdA (E5Q53_05780): penicillin-binding protein 2 [K05515; EC 3.4.16.4]
* E5Q53_04450: cell division protein FtsI [K03587; EC 3.4.16.4]
